RNA polymerase - Streptomyces coelicolor
KEGG pathway sco03020
Organism: Streptomyces coelicolor (Prokaryotes > Bacteria > Actinomycetota > Streptomyces)
Derived from the reference map by orthology, which does not show that the pathway is active here.
Class: Genetic Information Processing > Transcription

Genes:
SCD82.26 (SCO4654): DNA-directed RNA polymerase beta chain [K03043; EC 2.7.7.6]
SCD82.27 (SCO4655): DNA-directed RNA polymerase beta' chain (fragment) [K03046; EC 2.7.7.6]
SC6G4.07 (SCO4729): DNA-directed RNA polymerase alpha chain [K03040; EC 2.7.7.6]
SC9C5.02c (SCO1478): putative DNA-directed RNA polymerase omega chain [K03060; EC 2.7.7.6]
